UMP biosynthesis via salvage pathway in Aeromicrobium terrae

Class: Pyrimidine metabolism. Proteins placed by automatic annotation (unreviewed entries).

Sub-pathway: UMP from uracil
Step 1 of 1: uracil phosphoribosyltransferase (EC 2.4.2.9). Genes: upp (FHP06_10830, A0A5C8NIF6)
  UMP + diphosphate = 5-phospho-alpha-D-ribose 1-diphosphate + uracil [RHEA:13017]
